Pathway: Non-homologous end-joining - Paraburkholderia edwinii
KEGG pathway pew03450
Organism: Paraburkholderia edwinii (Prokaryotes > Bacteria > Betaproteobacteria > Paraburkholderia)
Derived from the reference map by orthology, which does not show that the pathway is active here.
Class: Genetic Information Processing > Replication and repair

Nonhomologous end joining (NHEJ) eliminates DNA double-strand breaks (DSBs) by direct ligation. NHEJ involves binding of the KU heterodimer to double-stranded DNA ends, recruitment of DNA-PKcs (MRX complex in yeast), processing of ends, and recruitment of the DNA ligase IV (LIG4)-XRCC4 complex, which brings about ligation. A recent study shows that bacteria accomplish NHEJ using just two proteins (Ku and DNA ligase), whereas eukaryotes require many factors. NHEJ repairs DSBs at all stages of the cell cycle, bringing about the ligation of two DNA DSBs without the need for sequence homology, and so is error-prone.

## Genes
- KZJ38_10260: Ku protein [K10979]
- KZJ38_27950: Ku protein [K10979]
- ligD (KZJ38_10265): DNA ligase D [K01971; EC 6.5.1.1]
